A KEGG organism pathway
Organism: Anas platyrhynchos (mallard) (Eukaryotes > Animals > Birds > Anseriformes)
Genes are placed on KEGG's reference pathway by orthology. The organism may not use every step.

Reactions:
Ammonia => Carbamoyl phosphate. 2 ATP + Ammonia + CO2 + H2O <=> 2 ADP + Orthophosphate + Carbamoyl phosphate (R00149, EC 6.3.4.16). Catalysed by carbamoyl-phosphate synthase (ammonia): CPS1 (101797791).
Ammonia => L-Glutamine. ATP + L-Glutamate + Ammonia <=> ADP + Orthophosphate + L-Glutamine (R00253, EC 6.3.1.2). Catalysed by glutamine synthetase: 101794703, GLUL (101799450).
L-Glutamate <=> Ammonia. L-Glutamate + NAD+ + H2O <=> 2-Oxoglutarate + Ammonia + NADH + H+ (R00243, EC 1.4.1.3). Catalysed by glutamate dehydrogenase (NAD(P)+): GLUD1 (101797377), 119718407.
L-Glutamate <=> Ammonia. L-Glutamate + NADP+ + H2O <=> 2-Oxoglutarate + Ammonia + NADPH + H+ (R00248, EC 1.4.1.3). Catalysed by glutamate dehydrogenase (NAD(P)+): GLUD1, 119718407.
CO2 => HCO3-. HCO3- + H+ <=> CO2 + H2O (R10092, EC 4.2.1.1). Catalysed by carbonic anhydrase: CA5A (101789805), CA12 (101795734), CA8 (101796737), CA7 (101798320), 101801043, 101801612, 101802933, CA14 (113839858), 113840251, 119718509; carbonic anhydrase 2: CA2 (101802744); carbonic anhydrase 4: CA4 (101789643), 119713264.

Compounds on the reference map, across all species:
Oxygen; CO2; Ammonia; L-Glutamate; Formate; L-Glutamine; Nitrite; Carbamoyl phosphate; Hydroxylamine; Nitrate; HCO3-; Formamide; Nitric oxide; Nitrogen; Nitrile; Nitrous oxide; Cyanate; Carbamate; Hydrazine; Nitroalkane

This pathway is Nitrogen metabolism - Anas platyrhynchos (mallard).
KEGG pathway apla00910
Class: Metabolism > Energy metabolism

The biological process of the nitrogen cycle is a complex interplay among different microorganisms catalyzing different reactions, where nitrogen is found in various oxidation states ranging from +5 in nitrate to -3 in ammonia. The core nitrogen cycle involves four reduction pathways and two oxidation pathways. Nitrogen fixation is the process of reducing atmospheric molecular nitrogen to ammonia, a biologically useful reduced form incorporated into amino acids and other vital compounds. The ability of fixing atmospheric nitrogen by the nitrogenase enzyme complex is present in restricted prokaryotes (diazotrophs). The other reduction pathways are assimilatory nitrate reduction and dissimilatory nitrate reduction both for conversion to ammonia, and denitrification. Denitrification is a respiration in which nitrate or nitrite is reduced as a terminal electron acceptor under low oxygen or anoxic conditions, producing gaseous nitrogen compounds (N2, NO and N2O) to the atmosphere. The two oxidation pathways are nitrification and anaerobic ammonium oxidation (anammox). Nitrification is the oxidation of ammonia (NH3) with oxygen into nitrite followed by the oxidation of nitrite into nitrate. The first step is performed by ammonia-oxidizing microorganisms (e.g., Nitrosomonas and Nitrosococcus) and the second step by nitrite-oxidizing microorganisms (e.g., Nitrobacter). Anammox is a biochemical process of oxidizing ammonium (NH4+) into dinitrogen gas (N2) using nitrite as an electron acceptor. It occurs in the anammoxosome, a membrane bound compartment inside the cytoplasm, of anammox bacteria (e.g., Planctomycetes).

Related pathways:
Arginine biosynthesis; Alanine, aspartate and glutamate metabolism; Glyoxylate and dicarboxylate metabolism
